# Cellular respiration > glycolysis > cytosolic glycolysis > enolase

Organism: Marchantia polymorpha
Source: MapMan bin assignment (PLAZA 5.0)

Genes assigned to this bin (1):
- Mapoly0074s0051

Identifier: 2.1.1.7
Parent bin: Cellular respiration > glycolysis > cytosolic glycolysis
